# C5-Branched dibasic acid metabolism - Novosphingobium aeonii I1
KEGG pathway naeo00660
Organism: Novosphingobium aeonii I1 (Prokaryotes > Bacteria > Alphaproteobacteria > Sphingomonadales)
Projected from a reference pathway through KEGG orthologs, so not all of it need apply to this organism.
Only part of this genome's gene assignments is listed here.
Class: Metabolism > Carbohydrate metabolism

Reactions
Itaconate <=> Itaconyl-CoA. ATP + Itaconate + CoA <=> ADP + Orthophosphate + Itaconyl-CoA (R02404, EC 6.2.1.5). Catalysed by succinyl-CoA synthetase alpha subunit: sucD (ACLIMP_14575); succinyl-CoA synthetase beta subunit: sucC (ACLIMP_02845).
